Organism: Selaginella moellendorffii
Source: MapMan bin assignment (PLAZA 5.0)

Genes assigned to this bin (2):
- SMO358G0489
- SMO361G0611

MapMan bin: Solute transport > primary active transport > P-type ATPase superfamily > P4 family > phospholipid flippase complex > regulatory component ALIS
Identifier: 24.1.2.4.1.2
Parent bin: Solute transport > primary active transport > P-type ATPase superfamily > P4 family > phospholipid flippase complex
